3,4-dihydroxybenzoate biosynthesis in Geodermatophilus tzadiensis

Class: Aromatic compound metabolism. Proteins placed by automatic annotation (unreviewed entries).

Sub-pathway: 3,4-dihydroxybenzoate from 3-dehydroquinate
Step 2 of 2: 3-dehydroshikimate dehydratase (EC 4.2.1.118). Genes: LY71_109101 (A0A2T0TRX9)
  3-dehydroshikimate = 3,4-dihydroxybenzoate + H2O [RHEA:24848]
